Redox homeostasis > tocopherol biosynthesis > tocopherol cyclase (VTE1/TC)
Elaeis guineensis, MapMan bin assignment (PLAZA 5.0)

Identifier: 10.6.5
Parent bin: Redox homeostasis > tocopherol biosynthesis

Genes assigned to this bin (1):
- p5.00_sc00001_p0426
